Glyoxylate cycle in Streptomyces lonarensis

Class: Carbohydrate metabolism. Proteins placed by automatic annotation (unreviewed entries).

Sub-pathway: (S)-malate from isocitrate
Step 2 of 2: malate synthase (EC 2.3.3.9). Genes: aceB (HCN56_16780, A0A7X6D2W8)
  glyoxylate + acetyl-CoA + H2O = (S)-malate + CoA + H(+) [RHEA:18181]
